# Folate biosynthesis - Listeria ivanovii subsp. ivanovii PAM 55
KEGG pathway liv00790
Organism: Listeria ivanovii subsp. ivanovii PAM 55 (Prokaryotes > Bacteria > Bacilli > Listeria)
Projected from a reference pathway through KEGG orthologs, so not all of it need apply to this organism.
Class: Metabolism > Metabolism of cofactors and vitamins

Tetrahydrofolate biosynthesis, GTP => THF (module M00126, complete in this genome):
1) GTP => Formamidopyrimidine nucleoside triphosphate. GTP + H2O <=> Formamidopyrimidine nucleoside triphosphate (R00428, EC 3.5.4.16). Catalysed by GTP cyclohydrolase IA: LIV_1913.
2) Formamidopyrimidine nucleoside triphosphate => 2,5-Diaminopyrimidine nucleoside triphosphate. Formamidopyrimidine nucleoside triphosphate + H2O <=> 2,5-Diaminopyrimidine nucleoside triphosphate + Formate (R05046, EC 3.5.4.16). Catalysed by GTP cyclohydrolase IA: LIV_1913.
3) 2,5-Diaminopyrimidine nucleoside triphosphate <=> 2,5-Diamino-6-(5'-triphosphoryl-3',4'-trihydroxy-2'-oxopentyl)-amino-4-oxopyrimidine (R05048, EC 3.5.4.16). Catalysed by GTP cyclohydrolase IA: LIV_1913.
4) 2,5-Diamino-6-(5'-triphosphoryl-3',4'-trihydroxy-2'-oxopentyl)-amino-4-oxopyrimidine => 7,8-Dihydroneopterin 3'-triphosphate. 7,8-Dihydroneopterin 3'-triphosphate + H2O <=> 2,5-Diamino-6-(5'-triphosphoryl-3',4'-trihydroxy-2'-oxopentyl)-amino-4-oxopyrimidine (R04639, EC 3.5.4.16). Catalysed by GTP cyclohydrolase IA: LIV_1913.
5) 7,8-Dihydroneopterin 3'-triphosphate => Dihydroneopterin phosphate. 7,8-Dihydroneopterin 3'-triphosphate + H2O <=> Dihydroneopterin phosphate + Diphosphate (R04638, EC 3.6.1.67). Catalysed by dihydroneopterin triphosphate diphosphatase: LIV_2646.
6) Dihydroneopterin phosphate => 7,8-Dihydroneopterin. Reaction R04621. No gene is listed for this step.
7) 7,8-Dihydroneopterin => 6-(Hydroxymethyl)-7,8-dihydropterin. 7,8-Dihydroneopterin <=> Glycolaldehyde + 6-(Hydroxymethyl)-7,8-dihydropterin (R03504, EC 4.1.2.25). Catalysed by 7,8-dihydroneopterin aldolase/epimerase/oxygenase: folA (LIV_0195).
8) 6-(Hydroxymethyl)-7,8-dihydropterin => 6-Hydroxymethyl-7,8-dihydropterin diphosphate. ATP + 6-(Hydroxymethyl)-7,8-dihydropterin <=> AMP + 6-Hydroxymethyl-7,8-dihydropterin diphosphate (R03503, EC 2.7.6.3). Catalysed by 2-amino-4-hydroxy-6-hydroxymethyldihydropteridine diphosphokinase: folK (LIV_0196).
9) From the product of step 7: 6-(Hydroxymethyl)-7,8-dihydropterin => Dihydropteroate. 6-(Hydroxymethyl)-7,8-dihydropterin + 4-Aminobenzoate <=> Dihydropteroate + H2O (R03066, EC 2.5.1.15). Catalysed by dihydropteroate synthase: sul (LIV_0194).
10) From the product of step 8: 6-Hydroxymethyl-7,8-dihydropterin diphosphate => Dihydropteroate. 6-Hydroxymethyl-7,8-dihydropterin diphosphate + 4-Aminobenzoate <=> Diphosphate + Dihydropteroate (R03067, EC 2.5.1.15). Catalysed by dihydropteroate synthase: sul.
11) Dihydropteroate => Dihydrofolate. ATP + Dihydropteroate + L-Glutamate <=> ADP + Orthophosphate + Dihydrofolate (R02237, EC 6.3.2.12, 6.3.2.17). Catalysed by dihydrofolate synthase / folylpolyglutamate synthase: folC (LIV_1507).
12) Dihydrofolate <=> Tetrahydrofolate. Tetrahydrofolate + NAD+ <=> Dihydrofolate + NADH + H+ (R00936, EC 1.5.1.3). Catalysed by dihydrofolate reductase: LIV_1851. Alternatively: Tetrahydrofolate + NADP+ <=> Dihydrofolate + NADPH + H+ (R00939, EC 1.5.1.3). Catalysed by dihydrofolate reductase: LIV_1851.

Molybdenum cofactor biosynthesis, GTP => molybdenum cofactor (module M00880, complete in this genome):
1) GTP => (8S)-3',8-Cyclo-7,8-dihydroguanosine 5'-triphosphate. GTP + S-Adenosyl-L-methionine + Reduced acceptor <=> (8S)-3',8-Cyclo-7,8-dihydroguanosine 5'-triphosphate + 5'-Deoxyadenosine + L-Methionine + Acceptor (R09394, EC 4.1.99.22). Catalysed by GTP 3',8-cyclase: LIV_0992.
2) (8S)-3',8-Cyclo-7,8-dihydroguanosine 5'-triphosphate => Precursor Z. (8S)-3',8-Cyclo-7,8-dihydroguanosine 5'-triphosphate + H2O <=> Precursor Z + Diphosphate (R11372, EC 4.6.1.17). Catalysed by cyclic pyranopterin monophosphate synthase: LIV_0991.
3) Precursor Z => Molybdopterin. Precursor Z + 2 Thiocarboxy-[sulfur-carrier protein] <=> Molybdopterin + 2 Sulfur-carrier protein (R09395, EC 2.8.1.12). Catalysed by molybdopterin synthase catalytic subunit: LIV_0989.
4) Molybdopterin => Adenylated molybdopterin. ATP + Molybdopterin <=> Diphosphate + Adenylated molybdopterin (R09726, EC 2.7.7.75). Catalysed by molybdopterin adenylyltransferase: LIV_0993.
5) Adenylated molybdopterin => Molybdoenzyme molybdenum cofactor. Adenylated molybdopterin + Molybdate <=> Molybdoenzyme molybdenum cofactor + AMP + H2O (R09735, EC 2.10.1.1). Catalysed by molybdopterin molybdotransferase: LIV_0987.

Further reactions:
* 7,8-Dihydroneopterin => 7,8-Dihydroxanthopterin. 7,8-Dihydroneopterin + Oxygen <=> 7,8-Dihydroxanthopterin + Formate + Glycolaldehyde (R11037, EC 1.13.11.81). Catalysed by 7,8-dihydroneopterin aldolase/epimerase/oxygenase: folA.
* 7,8-Dihydroneopterin <=> 7,8-Dihydromonapterin (R11073, EC 5.1.99.8). Catalysed by 7,8-dihydroneopterin aldolase/epimerase/oxygenase: folA.
* Dihydrofolate <=> Folate. Dihydrofolate + NAD+ <=> Folate + NADH + H+ (R02235, EC 1.5.1.3). Catalysed by dihydrofolate reductase: LIV_1851.
* Folate => Tetrahydrofolate. Tetrahydrofolate + 2 NAD+ <=> Folate + 2 NADH + 2 H+ (R00937, EC 1.5.1.3). Catalysed by dihydrofolate reductase: LIV_1851.
* Tetrahydrofolate <=> THF-L-glutamate. ATP + Tetrahydrofolate + L-Glutamate <=> ADP + Orthophosphate + THF-L-glutamate (R00942, EC 6.3.2.17). Catalysed by dihydrofolate synthase / folylpolyglutamate synthase: folC.
* Folate => Tetrahydrofolate. Tetrahydrofolate + 2 NADP+ <=> Folate + 2 NADPH + 2 H+ (R00940, EC 1.5.1.3). Catalysed by dihydrofolate reductase: LIV_1851.
* Dihydrofolate <=> Folate. Dihydrofolate + NADP+ <=> Folate + NADPH + H+ (R02236, EC 1.5.1.3). Catalysed by dihydrofolate reductase: LIV_1851.
* 7,8-Dihydrobiopterin => Tetrahydrobiopterin. Tetrahydrobiopterin + NADP+ <=> 7,8-Dihydrobiopterin + NADPH + H+ (R11765, EC 1.5.1.3). Catalysed by dihydrofolate reductase: LIV_1851.
* Molybdoenzyme molybdenum cofactor => Guanylyl molybdenum cofactor. Molybdoenzyme molybdenum cofactor + GTP <=> Guanylyl molybdenum cofactor + Diphosphate (R11581, EC 2.7.7.77). Catalysed by molybdenum cofactor guanylyltransferase: LIV_0983.
* Chorismate => 4-Amino-4-deoxychorismate. Chorismate + L-Glutamine <=> 4-Amino-4-deoxychorismate + L-Glutamate (R01716, EC 2.6.1.85). Catalysed by para-aminobenzoate synthetase component II: LIV_2702; para-aminobenzoate synthetase / 4-amino-4-deoxychorismate lyase: LIV_2703.
* 4-Amino-4-deoxychorismate => 4-Aminobenzoate. 4-Amino-4-deoxychorismate <=> 4-Aminobenzoate + Pyruvate (R05553, EC 4.1.3.38). Catalysed by para-aminobenzoate synthetase / 4-amino-4-deoxychorismate lyase: LIV_2703.
* THF-polyglutamate <=> THF-polyglutamate. ATP + THF-polyglutamate(n) + L-Glutamate <=> ADP + Orthophosphate + THF-polyglutamate(n+1) (R04241, EC 6.3.2.17). Catalysed by dihydrofolate synthase / folylpolyglutamate synthase: folC.

Modules complete in this genome:
* Tetrahydrofolate biosynthesis, GTP => THF (M00126)
* Molybdenum cofactor biosynthesis, GTP => molybdenum cofactor (M00880)
